Glycolysis in Haloarcula marismortui ATCC 43049

Class: Carbohydrate degradation. Proteins placed by automatic annotation (unreviewed entries).

Sub-pathway: pyruvate from D-glyceraldehyde 3-phosphate
Step 5 of 5: pyruvate kinase (EC 2.7.1.40). Genes: pykA (rrnAC0546, Q5V4I8)
  pyruvate + ATP = phosphoenolpyruvate + ADP + H(+) [RHEA:18157]
